Hypericibacter-adhaerens (paromita98/RECONSTRUCTION-OF-GENOME-SCALE-METABOLIC-MODEL): GDP-mannose biosynthesis
Organism: Hypericibacter adhaerens
8 reactions and 3 genes.

- D-glucose-6-phosphate <=> D-fructose-6-phosphate in the cytosol. D-glucose-6-phosphate aldose-ketose-isomerase (EC 5.3.1.9), encoded by NZ_CP042582_1_1429220_1427628.
- D-mannose-6-phosphate <=> D-fructose-6-phosphate in the cytosol. D-mannose-6-phosphate aldose-ketose-isomerase (EC 5.3.1.8), encoded by NZ_CP042582_1_4174878_4176278.
- beta-D-Glucose 6-phosphate <=> D-fructose-6-phosphate in the cytosol. beta-D-Glucose 6-phosphate ketol-isomerase (EC 5.3.1.9), encoded by NZ_CP042582_1_1429220_1427628.
- D-mannose-6-phosphate <=> D-Mannose1-phosphate in the cytosol. D-Mannose 6-phosphate 1,6-phosphomutase (EC 5.4.2.8, 2.7.5.7), encoded by NZ_CP042582_1_1564666_1565994.
- GTP + D-Mannose1-phosphate => PPi + GDP-mannose in the cytosol. GTP:alpha-D-mannose-1-phosphate guanylyltransferase (EC 2.7.7.13), encoded by NZ_CP042582_1_4174878_4176278.
- D-glucose-6-phosphate <=> beta-D-Glucose 6-phosphate in the cytosol. alpha-D-Glucose 6-phosphate ketol-isomerase (EC 5.3.1.9), encoded by NZ_CP042582_1_1429220_1427628.
- D-mannose-6-phosphate <=> 6-O-phosphonato-beta-D-fructofuranose in the cytosol. D-mannose-6-phosphate aldose-ketose-isomerase (EC 5.3.1.8), encoded by NZ_CP042582_1_4174878_4176278.
- 6-O-phosphonato-alpha-D-glucopyranose <=> 6-O-phosphonato-beta-D-fructofuranose in the cytosol. alpha-D-Glucose 6-phosphate ketol-isomerase (EC 5.3.1.9), encoded by NZ_CP042582_1_1429220_1427628.